Organism: Daucus carota
Source: MapMan bin assignment (PLAZA 5.0)

Hydroxylase activities (6):
DCAR_009395 DCAR_013342 DCAR_014519 DCAR_017658 DCAR_020269 DCAR_023843

Violaxanthin de-epoxidase (1):
DCAR_013654

Zeaxanthin epoxidase (2):
DCAR_015695, DCAR_025735

Neoxanthin synthase (2):
DCAR_017191, DCAR_025914

MapMan bin: Secondary metabolism > terpenoids > carotenoid biosynthesis > xanthophylls
Identifier: 9.1.6.2
Parent bin: Secondary metabolism > terpenoids > carotenoid biosynthesis
Child terms with annotated genes: Secondary metabolism > terpenoids > carotenoid biosynthesis > xanthophylls > carotenoid hydroxylase activities (6); Secondary metabolism > terpenoids > carotenoid biosynthesis > xanthophylls > violaxanthin de-epoxidase (VDE) (1); Secondary metabolism > terpenoids > carotenoid biosynthesis > xanthophylls > zeaxanthin epoxidase (ZEP) (2); Secondary metabolism > terpenoids > carotenoid biosynthesis > xanthophylls > neoxanthin synthase (ABA4) (2)
